Methionine Metabolism in Carnobacterium gallinarum DSM 4847 MT44
Subsystem of EMBL GEMs Carnobacterium gallinarum DSM 4847 MT44, a genome-scale metabolic model of Carnobacterium gallinarum DSM 4847 MT44. It holds 18 reactions and 9 genes.
The model file names no subsystems; reactions are grouped by the subsystem or pathway that their identifiers have in BiGG, VMH, KEGG or MetaCyc, so a group may be only a fragment of its pathway.

- Acetyl-CoA + L-Homoserine ⇌ CoA + O Acetyl L homoserine in the cytosol. Homoserine O trans acetylase (EC 2.3.1.31), no gene assigned.
- Hydrogen sulfide + O Acetyl L homoserine → Acetate + H+ + L-Homocysteine in the cytosol. O acetylhomoserine  thiol  lyase (EC 2.5.1.49), encoded by WP_034561640.1.
- L-Cysteine + O Acetyl L homoserine → Acetate + L-Cystathionine + H+ in the cytosol. Metb1 (EC 2.5.1.48), encoded by WP_034561640.1.
- L-Cystathionine + H2O → L-Homocysteine + Ammonium + Pyruvate in the cytosol. Cystathionine b-lyase (EC 4.4.1.8), encoded by WP_034560045.1 or WP_034560281.1.
- L-Homoserine + Succinyl-CoA → CoA + O-Succinyl-L-homoserine in the cytosol. Homoserine O-succinyltransferase (EC 2.3.1.46), no gene assigned.
- L-Cysteine + O-Succinyl-L-homoserine → L-Cystathionine + H+ + Succinate in the cytosol. O-succinylhomoserine lyase (L-cysteine) (EC 2.5.1.48), encoded by WP_034561640.1.
- Hydrogen sulfide + O-Succinyl-L-homoserine → H+ + L-Homocysteine + Succinate in the cytosol. O-succinylhomoserine lyase (H2S) (EC 2.5.1.48), encoded by WP_034561640.1.
- H2O + O-Succinyl-L-homoserine → 2-Oxobutanoate + H+ + Ammonium + Succinate in the cytosol. O succinylhomoserine lyase  elimination   reversible (EC 4.2.99.9), encoded by WP_034561640.1.
- S-Adenosyl-L-homocysteine + H2O → Adenine + S-Ribosyl-L-homocysteine in the cytosol. S-adenosylhomocysteine nucleosidase (EC 3.2.2.9), encoded by WP_034558676.1 or WP_034559237.1.
- S-Ribosyl-L-homocysteine → 4,5-dihydroxy-2,3-pentanedione + L-Homocysteine in the cytosol. S-ribosylhomocysteine cleavage enzyme (EC 4.4.1.21), encoded by WP_034561644.1.
- 4,5-dihydroxy-2,3-pentanedione → H2O + 4-hydroxy-5-methyl-3(2H)-furanone in the cytosol. 4,5-dihydroxy-2,3-pentanedione cyclization (spontaneous), spontaneous (no gene).
- S-Adenosyl-L-methionine + Cytosine ⇌ S-Adenosyl-L-homocysteine + H+ + 5-Methylcytosine in the cytosol. Cytosine 5 methyltransferase (EC 2.1.1.37), no gene assigned.
- ATP + H2O + L-Methionine → S-Adenosyl-L-methionine + Phosphate + Diphosphate in the cytosol. Methionine adenosyltransferase (EC 2.5.1.6), encoded by WP_034559165.1.
- H2O + L-Methionine → 2-Oxobutanoate + Ammonium + Methanethiol in the cytosol. Methionine g lyase (EC 4.4.1.11), encoded by WP_034564428.1.
- Hydrogen peroxide + L-Methionine → H2O + L-Methionine Sulfoxide in the cytosol. Methionine oxidation (spontaneous), spontaneous (no gene).
- L-Methionine Sulfoxide + Reduced thioredoxin → H2O + L-Methionine + Oxidized thioredoxin in the cytosol. L-methionine-S-oxide reductase (EC 1.8.4.14), encoded by WP_034564344.1.
- Hydrogen peroxide + L-Methionine → H2O + L-methionine-R-sulfoxide in the cytosol. Methionine oxidation 2 (spontaneous), spontaneous (no gene).
- L-methionine-R-sulfoxide + Reduced thioredoxin → H2O + L-Methionine + Oxidized thioredoxin in the cytosol. L-methionine-R-sulfoxide reductase (EC 1.8.4.14), encoded by WP_034564344.1.

Genes: WP_034558676.1, WP_034559237.1, WP_034561640.1, WP_034560045.1, WP_034560281.1, WP_034559165.1, WP_034564428.1, WP_034564344.1, WP_034561644.1